Chorismate biosynthesis in Robertmurraya kyonggiensis

Class: Metabolic intermediate biosynthesis. Proteins placed by automatic annotation (unreviewed entries).

Sub-pathway: chorismate from D-erythrose 4-phosphate and phosphoenolpyruvate
Step 2 of 7: 3-dehydroquinate synthase (EC 4.2.3.4). Genes: aroB (FA727_09325, A0A4U1DAV5)
  7-phospho-2-dehydro-3-deoxy-D-arabino-heptonate = 3-dehydroquinate + phosphate [RHEA:21968]
Step 3 of 7: 3-dehydroquinate dehydratase (EC 4.2.1.10). Genes: aroD (FA727_08160, A0A4U1DAE2)
  3-dehydroquinate = 3-dehydroshikimate + H2O [RHEA:21096]
Step 4 of 7: shikimate dehydrogenase (NADP(+)) (EC 1.1.1.25); quinate/shikimate dehydrogenase [NAD(P)(+)] (EC 1.1.1.282); quinate/shikimate dehydrogenase (NAD(+)) (EC 1.1.1.24). Genes: aroE (FA727_10775, A0A4U1DBI0)
  shikimate + NADP(+) = 3-dehydroshikimate + NADPH + H(+) [RHEA:17737]
  shikimate + NAD(+) = 3-dehydroshikimate + NADH + H(+) [RHEA:17741]
  L-quinate + NAD(+) = 3-dehydroquinate + NADH + H(+) [RHEA:22364]
Step 5 of 7: shikimate kinase (EC 2.7.1.71). Genes: aroK (FA727_08045, A0A4V5P1V1)
  shikimate + ATP = 3-phosphoshikimate + ADP + H(+) [RHEA:13121]
Step 6 of 7: 3-phosphoshikimate 1-carboxyvinyltransferase (EC 2.5.1.19). Genes: aroA (FA727_09305, A0A4U1DAW2)
  3-phosphoshikimate + phosphoenolpyruvate = 5-O-(1-carboxyvinyl)-3-phosphoshikimate + phosphate [RHEA:21256]
Step 7 of 7: chorismate synthase (EC 4.2.3.5). Genes: aroC (FA727_09330, A0A4U1DEC2)
  5-O-(1-carboxyvinyl)-3-phosphoshikimate = chorismate + phosphate [RHEA:21020]
